Organism: Pontivivens insulae. Proteins placed by automatic annotation (unreviewed entries).

Sub-pathway: CO(2) and NH(3) from urea (urease route)
Step 1 of 1: urease (EC 3.5.1.5). Genes: ureA (POI8812_01728, A0A2R8AB19), ureB1 (POI8812_01726, A0A2R8AB25), ureC1 (POI8812_01723, A0A2R8ABF5)
  urea + 2 H2O + H(+) = hydrogencarbonate + 2 NH4(+) [RHEA:20557]

Pathway: urea degradation (nitrogen metabolism) in Pontivivens insulae.
